Malonyl-CoA biosynthesis in Nocardia tenerifensis

Class: Lipid metabolism. Proteins placed by automatic annotation (unreviewed entries).

Other members. Genes: DFR70_11835 (A0A318JPK8)
